Exchange and demand reactions in Methanosarcina acetivorans C2A
Subsystem of KBase model GCF_000007345.1, a genome-scale metabolic model of Methanosarcina acetivorans C2A. It holds 60 reactions.

Boundary reactions, extracellular space, leaves the system: CO2; Gly-Gln; Butyro-betaine; Vitamin B12r; Gly-Tyr; Gly-Phe; ARSENOBETAINE; ala-L-asp-L; BET; Gly-Cys; ala-L-glu-L; Gly-Leu; Nitrate; L-Lysine; Hg2+; gly-glu-L; met-L-ala-L; gly-asn-L; Ala-His; L-Tryptophan; Gly-Met; Taurine; Cys-Gly; ala-L-Thr-L; crotonobetaine; Fe(III)dicitrate; Ala-Gln; Cd2+; Cbl; L-alanylglycine; Ala-Leu; gly-pro-L; BIOT; L-Glutamate; gly-asp-L; PPi; Vitamin B12; Pb; Citrate; L-Proline.
Boundary reactions, extracellular space, both ways: Fe2+; Co2+; Zn2+; Mg; Cl-; Mn2+; fe3; D-Glucose; NH3; Na+; Phosphate; Ca2+; K+; O2; H+; H2O; Cu2+; Sulfate.
Boundary reactions, cytosol, leaves the system: glycogen(n-1); Biomass.